Oxidoreductases: acting on other nitrogenous compounds as donors (EC 1.7) in the metabolic network seed_Seed176299_3 of Agrobacterium fabrum (strain C58 / ATCC 33970) (Agrobacterium tumefaciens (strain C58))

- Nitrite reductase (NAD(P)H) (rxn00569): nitrite + 3 NADPH + 5 H(+) => 3 NADP(+) + NH4(+) + 2 H2O [cytoplasm]. Genes: peg.1603 or (peg.3217 and peg.3218). EC 1.7.1.4
- nitric-oxide:oxidized azurin oxidoreductase (rxn05890): nitrite + Reduced azurin <=> nitric oxide + Oxidized azurin + H2O [cytoplasm]. Genes: peg.4033. EC 1.7.2.1
- NIRBD-RXN.c (rxn00568): nitrite + 3 NADH + 5 H(+) => 3 NAD(+) + NH4(+) + 2 H2O [cytoplasm]. Genes: peg.1603 or (peg.3216 and peg.3217 and peg.3218). EC 1.7.1.15, 1.7.1.4
- Ferrocytochrome-c:oxygen oxidoreductase (rxn00058): 4 Cytochrome c3 + 2 H2O <=> 4 Cytochrome c2 + O2 [cytoplasm]. Genes: (peg.1131 and peg.1132) or peg.1135 or (peg.2586 and peg.2587 and peg.2588 and peg.2589). EC 1.7.2.1
- nitrous-oxide:NAD+ oxidoreductase (rxn01806): 2 nitric oxide + NADH + H(+) <=> NAD(+) + nitrous oxide + H2O [cytoplasm]. Genes: peg.4039 or peg.4040. EC 1.7.1.14
